Vesicle trafficking > endocytic trafficking > ubiquitylated cargo adaptation > cargo deubiquitination > deubiquitinase (AMSH)
Glycine max, MapMan bin assignment (PLAZA 5.0)

Identifier: 22.4.3.2.1
Parent bin: Vesicle trafficking > endocytic trafficking > ubiquitylated cargo adaptation > cargo deubiquitination

Genes assigned to this bin (8):
- LOC100777366 (AMSH-like ubiquitin thioesterase 1)
- LOC100800636 (AMSH-like ubiquitin thioesterase 1)
- LOC100804754 (AMSH-like ubiquitin thioesterase 1)
- LOC100806201 (AMSH-like ubiquitin thioesterase 1)
- LOC100806590 (AMSH-like ubiquitin thioesterase 3)
- LOC100807282 (AMSH-like ubiquitin thioesterase 2)
- LOC100812784 (AMSH-like ubiquitin thioesterase 3)
- LOC102667454 (AMSH-like ubiquitin thioesterase 2)
